Organism: Pseudomonas nabeulensis. Proteins placed by automatic annotation (unreviewed entries).

Sub-pathway: glutathione from L-cysteine and L-glutamate
Step 1 of 2: glutamate--cysteine ligase (EC 6.3.2.2). Genes: gshA (DYL61_08110, A0A4Z0B7D3)
  L-cysteine + L-glutamate + ATP = gamma-L-glutamyl-L-cysteine + ADP + phosphate + H(+) [RHEA:13285]
Step 2 of 2: glutathione synthase (EC 6.3.2.3). Genes: gshB (DYL61_02365, A0A4Z0BAW3)
  gamma-L-glutamyl-L-cysteine + glycine + ATP = glutathione + ADP + phosphate + H(+) [RHEA:13557]

Pathway: glutathione biosynthesis (sulfur metabolism) in Pseudomonas nabeulensis.
